Citrate cycle (TCA cycle) - Pan troglodytes (chimpanzee)
KEGG pathway ptr00020
Organism: Pan troglodytes (chimpanzee) (Eukaryotes > Animals > Mammals > Primates)
Derived from the reference map by orthology, which does not show that the pathway is active here.
Class: Metabolism > Carbohydrate metabolism

The citrate cycle (TCA cycle, Krebs cycle) is an important aerobic pathway for the final steps of the oxidation of carbohydrates and fatty acids. The cycle starts with acetyl-CoA, the activated form of acetate, derived from glycolysis and pyruvate oxidation for carbohydrates and from beta oxidation of fatty acids. The two-carbon acetyl group in acetyl-CoA is transferred to the four-carbon compound of oxaloacetate to form the six-carbon compound of citrate. In a series of reactions two carbons in citrate are oxidized to CO2 and the reaction pathway supplies NADH for use in the oxidative phosphorylation and other metabolic processes. The pathway also supplies important precursor metabolites including 2-oxoglutarate. At the end of the cycle the remaining four-carbon part is transformed back to oxaloacetate. According to the genome sequence data, many organisms seem to lack genes for the full cycle, but contain genes for specific segments.

Citrate cycle (TCA cycle, Krebs cycle) (module M00009, complete in this genome):
1. Acetyl-CoA + Oxaloacetate <=> Citrate. Citrate + CoA <=> Acetyl-CoA + H2O + Oxaloacetate (R00351, EC 2.3.3.1). Catalysed by citrate synthase: 100615025, CS (746229).
2. Citrate <=> Isocitrate. Citrate <=> cis-Aconitate + H2O (R01325, EC 4.2.1.3). Catalysed by aconitate hydratase: ACO2 (104003784), ACO1 (465034). Then: Isocitrate <=> cis-Aconitate + H2O (R01900, EC 4.2.1.3). Catalysed by aconitate hydratase: ACO2, ACO1. Alternatively: Citrate <=> Isocitrate (R01324, EC 4.2.1.3). Catalysed by aconitate hydratase: ACO2, ACO1.
3. Isocitrate => 2-Oxoglutarate. Isocitrate + NADP+ <=> Oxalosuccinate + NADPH + H+ (R01899, EC 1.1.1.42). Catalysed by isocitrate dehydrogenase: IDH2 (453645), IDH1 (460113). Then: Oxalosuccinate <=> 2-Oxoglutarate + CO2 (R00268, EC 1.1.1.42). Catalysed by isocitrate dehydrogenase: IDH2, IDH1. Alternatively: Isocitrate + NADP+ <=> 2-Oxoglutarate + CO2 + NADPH + H+ (R00267, EC 1.1.1.42). Catalysed by isocitrate dehydrogenase: IDH2, IDH1. Alternatively: Isocitrate + NAD+ <=> 2-Oxoglutarate + CO2 + NADH + H+ (R00709, EC 1.1.1.41). Catalysed by isocitrate dehydrogenase (NAD+): IDH3A (453565), IDH3B (458048), IDH3G (741179).
4. 2-Oxoglutarate + Enzyme N6-(lipoyl)lysine => [Dihydrolipoyllysine-residue succinyltransferase] S-succinyldihydrolipoyllysine. 2-Oxoglutarate + Thiamin diphosphate <=> 3-Carboxy-1-hydroxypropyl-ThPP + CO2 (R00621, EC 1.2.4.2). Catalysed by 2-oxoglutarate dehydrogenase E1 component: OGDHL (450453), OGDH (738474). Then: 3-Carboxy-1-hydroxypropyl-ThPP + Enzyme N6-(lipoyl)lysine <=> [Dihydrolipoyllysine-residue succinyltransferase] S-succinyldihydrolipoyllysine + Thiamin diphosphate (R03316, EC 1.2.4.2). Catalysed by 2-oxoglutarate dehydrogenase E1 component: OGDHL, OGDH. Alternatively: 2-Oxoglutarate + Enzyme N6-(lipoyl)lysine <=> [Dihydrolipoyllysine-residue succinyltransferase] S-succinyldihydrolipoyllysine + CO2 (R01700, EC 1.2.4.2). Catalysed by 2-oxoglutarate dehydrogenase E1 component: OGDHL, OGDH.
5. [Dihydrolipoyllysine-residue succinyltransferase] S-succinyldihydrolipoyllysine <=> Succinyl-CoA + Enzyme N6-(dihydrolipoyl)lysine. Succinyl-CoA + Enzyme N6-(dihydrolipoyl)lysine <=> CoA + [Dihydrolipoyllysine-residue succinyltransferase] S-succinyldihydrolipoyllysine (R02570, EC 2.3.1.61). Catalysed by 2-oxoglutarate dehydrogenase E2 component (dihydrolipoamide succinyltransferase): DLST (453039).
6. Enzyme N6-(dihydrolipoyl)lysine <=> Enzyme N6-(lipoyl)lysine. Enzyme N6-(dihydrolipoyl)lysine + NAD+ <=> Enzyme N6-(lipoyl)lysine + NADH + H+ (R07618, EC 1.8.1.4). Catalysed by dihydrolipoyl dehydrogenase: DLD (463861).
7. Succinyl-CoA <=> Succinate. GTP + Succinate + CoA <=> GDP + Orthophosphate + Succinyl-CoA (R00432, EC 6.2.1.4). Catalysed by succinyl-CoA synthetase alpha subunit: SUCLG1 (470417); succinyl-CoA synthetase beta subunit: SUCLA2 (452711), SUCLG2 (460492), 737096. Alternatively: ITP + Succinate + CoA <=> IDP + Orthophosphate + Succinyl-CoA (R00727, EC 6.2.1.4). Catalysed by succinyl-CoA synthetase alpha subunit: SUCLG1; succinyl-CoA synthetase beta subunit: SUCLA2, SUCLG2, 737096.
8. Succinate <=> Fumarate. Quinone + Succinate <=> Hydroquinone + Fumarate (R02164, EC 1.3.5.1). Catalysed by succinate dehydrogenase (ubiquinone) flavoprotein subunit: 107970891, SDHA (107974583); succinate dehydrogenase (ubiquinone) iron-sulfur subunit: SDHB (456526); succinate dehydrogenase (ubiquinone) cytochrome b560 subunit: SDHC (747462); succinate dehydrogenase (ubiquinone) membrane anchor subunit: 112207632.
9. Fumarate <=> (S)-Malate. (S)-Malate <=> Fumarate + H2O (R01082, EC 4.2.1.2). Catalysed by fumarate hydratase, class II: FH (457851).
10. (S)-Malate <=> Oxaloacetate. (S)-Malate + NAD+ <=> Oxaloacetate + NADH + H+ (R00342, EC 1.1.1.37). Catalysed by malate dehydrogenase: MDH1 (459271); malate dehydrogenase: MDH2 (463484).

Pyruvate oxidation, pyruvate => acetyl-CoA (module M00307, complete in this genome):
1. Pyruvate + Thiamin diphosphate => 2-(alpha-Hydroxyethyl)thiamine diphosphate. Pyruvate + Thiamin diphosphate <=> 2-(alpha-Hydroxyethyl)thiamine diphosphate + CO2 (R00014, EC 1.2.4.1). Catalysed by pyruvate dehydrogenase E1 component subunit alpha: PDHA1 (465525), PDHA2 (471255); pyruvate dehydrogenase E1 component subunit beta: PDHB (470832).
2. 2-(alpha-Hydroxyethyl)thiamine diphosphate + Enzyme N6-(lipoyl)lysine <=> [Dihydrolipoyllysine-residue acetyltransferase] S-acetyldihydrolipoyllysine + Thiamin diphosphate (R03270, EC 1.2.4.1). Catalysed by pyruvate dehydrogenase E1 component subunit alpha: PDHA1, PDHA2; pyruvate dehydrogenase E1 component subunit beta: PDHB.
3. [Dihydrolipoyllysine-residue acetyltransferase] S-acetyldihydrolipoyllysine <=> Acetyl-CoA + Enzyme N6-(dihydrolipoyl)lysine. Acetyl-CoA + Enzyme N6-(dihydrolipoyl)lysine <=> CoA + [Dihydrolipoyllysine-residue acetyltransferase] S-acetyldihydrolipoyllysine (R02569, EC 2.3.1.12). Catalysed by pyruvate dehydrogenase E2 component (dihydrolipoyllysine-residue acetyltransferase): DLAT (466780).
* Alternative to steps 1-3: Pyruvate => Acetyl-CoA. Pyruvate + CoA + NAD+ <=> Acetyl-CoA + CO2 + NADH + H+ (R00209, EC 1.2.1.104). Catalysed by pyruvate dehydrogenase E1 component subunit alpha: PDHA1, PDHA2; pyruvate dehydrogenase E1 component subunit beta: PDHB; dihydrolipoyl dehydrogenase: DLD; pyruvate dehydrogenase E2 component (dihydrolipoyllysine-residue acetyltransferase): DLAT.
4. Enzyme N6-(dihydrolipoyl)lysine <=> Enzyme N6-(lipoyl)lysine. Reaction R07618 (DLD), as in step 6 of module M00009.

Further reactions:
* Acetyl-CoA + Oxaloacetate <=> Citrate. ATP + Citrate + CoA <=> ADP + Orthophosphate + Acetyl-CoA + Oxaloacetate (R00352, EC 2.3.3.8). Catalysed by ATP citrate (pro-S)-lyase: ACLY (454672).
* Oxaloacetate => Phosphoenolpyruvate. GTP + Oxaloacetate <=> GDP + Phosphoenolpyruvate + CO2 (R00431, EC 4.1.1.32). Catalysed by phosphoenolpyruvate carboxykinase (GTP): PCK2 (452807), PCK1 (458362).
* Oxaloacetate => Phosphoenolpyruvate. ITP + Oxaloacetate <=> IDP + Phosphoenolpyruvate + CO2 (R00726, EC 4.1.1.32). Catalysed by phosphoenolpyruvate carboxykinase (GTP): PCK2, PCK1.
* Pyruvate => Oxaloacetate. ATP + Pyruvate + HCO3- <=> ADP + Orthophosphate + Oxaloacetate (R00344, EC 6.4.1.1). Catalysed by pyruvate carboxylase: PC (451356).

Compounds on the reference map, across all species:
Pyruvate; Acetyl-CoA; 2-Oxoglutarate; Oxaloacetate; Succinate; Thiamin diphosphate; Phosphoenolpyruvate; Succinyl-CoA; Fumarate; (S)-Malate; Citrate; Isocitrate; cis-Aconitate; 2-(alpha-Hydroxyethyl)thiamine diphosphate; Oxalosuccinate; 3-Carboxy-1-hydroxypropyl-ThPP; Enzyme N6-(lipoyl)lysine; Enzyme N6-(dihydrolipoyl)lysine; [Dihydrolipoyllysine-residue succinyltransferase] S-succinyldihydrolipoyllysine; [Dihydrolipoyllysine-residue acetyltransferase] S-acetyldihydrolipoyllysine

Modules complete in this genome:
* Citrate cycle, first carbon oxidation, oxaloacetate => 2-oxoglutarate (M00010)
* Citrate cycle, second carbon oxidation, 2-oxoglutarate => oxaloacetate (M00011)
* Gluconeogenesis, oxaloacetate => fructose-6P (M00003)
* Citrate cycle (TCA cycle, Krebs cycle) (M00009)
* Pyruvate oxidation, pyruvate => acetyl-CoA (M00307)

Related pathways:
* Glycolysis / Gluconeogenesis; Ascorbate and aldarate metabolism; Fatty acid biosynthesis; Fatty acid elongation; Fatty acid degradation; Oxidative phosphorylation; Arginine biosynthesis; Alanine, aspartate and glutamate metabolism; Valine, leucine and isoleucine degradation; Tyrosine metabolism; D-Amino acid metabolism; Glyoxylate and dicarboxylate metabolism

References:
* Nishizuka Y (ed). [Metabolic Maps] (In Japanese) Tokyo Kagaku Dojin (1980)
* Nishizuka Y et al. [Cellular Functions and Metabolic Maps] (In Japanese) Tokyo Kagaku Dojin (1997)
* Michal G. Biochemical Pathways Wiley (1999)
